A KEGG organism pathway
Organism: Tachyglossus aculeatus (Australian echidna) (Eukaryotes > Animals > Mammals > Monotremata)
Derived from the reference map by orthology, which does not show that the pathway is active here.
Only part of this genome's gene assignments is listed here.

[Interactions and regulation (reference wiring, genes placed by orthology)]
  CLTA/CLTB/CLTC binds AP2A1 group (AP2A1, AP2A2, AP2B1, AP2M1, AP2S1).
  RAB3A binds RIMS1.
  STXBP1 binds STX1A group (STX1A, STX1B, STX2, STX3).
  STX1A group binds SNAP25/119945965 [SNAP25].
  VAMP2/119928919 [VAMP2] binds STX1A group.
  Calcium cation binds SYT1.
  STX1A group binds VAMP2/119928919 [VAMP2].

[Genes]
  DNM1 (119926551): dynamin 1/3 [K01528; EC 3.6.5.5]
  DNM3 (119938275): dynamin 1/3 [K01528; EC 3.6.5.5]
  ATP6V1H (119945475): V-type H+-transporting ATPase subunit H [K02144]
  ATP6V1A (119934062): V-type H+-transporting ATPase subunit A [K02145; EC 7.1.2.2]
  ATP6V0D1 (119919467): V-type H+-transporting ATPase subunit d [K02146]
  ATP6V0D2 (119927373): V-type H+-transporting ATPase subunit d [K02146]
  ATP6V1B1 (119926972): V-type H+-transporting ATPase subunit B [K02147]
  ATP6V1B2 (119928226): V-type H+-transporting ATPase subunit B [K02147]
  ATP6V1C1 (119927306): V-type H+-transporting ATPase subunit C [K02148]
  ATP6V1C2 (119928640): V-type H+-transporting ATPase subunit C [K02148]
  ATP6V1D (119923816): V-type H+-transporting ATPase subunit D [K02149]
  ATP6V1E1 (119946608): V-type H+-transporting ATPase subunit E [K02150]
  ATP6V1F (119933226): V-type H+-transporting ATPase subunit F [K02151]
  ATP6V1G1 (119926797): V-type H+-transporting ATPase subunit G [K02152]
  ATP6V1G3 (119927058): V-type H+-transporting ATPase subunit G [K02152]
  ATP6V1G2 (119947284): V-type H+-transporting ATPase subunit G [K02152]
  119919751: V-type H+-transporting ATPase subunit e [K02153]
  ATP6V0E2 (119936150): V-type H+-transporting ATPase subunit e [K02153]
  119950285: V-type H+-transporting ATPase subunit e [K02153]
  ATP6V0A4 (119934096): V-type H+-transporting ATPase subunit a [K02154]
  ATP6V0A1 (119935222): V-type H+-transporting ATPase subunit a [K02154]
  ATP6V0A2 (119941878): V-type H+-transporting ATPase subunit a [K02154]
  ATP6V0C (119941779): V-type H+-transporting ATPase 16kDa proteolipid subunit [K02155]
  ATP6V0B (119940392): V-type H+-transporting ATPase 21kDa proteolipid subunit [K03661]
  CACNA1A (119949595): voltage-dependent calcium channel P/Q type alpha-1A [K04344]
  STX1A (119939434): syntaxin 1A [K04560]
  CLTA (119948040): clathrin light chain A [K04644]
  CLTB (119949315): clathrin light chain B [K04645]
  CLTC (119939422): clathrin heavy chain [K04646]
  CACNA1B (119946482): voltage-dependent calcium channel N type alpha-1B [K04849]
  SLC6A1 (119950191): solute carrier family 6 (neurotransmitter transporter, GABA) member 1 [K05034]
  SLC6A2 (119934581): solute carrier family 6 (neurotransmitter transporter, noradrenalin) member 2 [K05035]
  SLC6A3 (119948827): solute carrier family 6 (neurotransmitter transporter, dopamine) member 3 [K05036]
  SLC6A4 (119939346): solute carrier family 6 (neurotransmitter transporter, serotonin) member 4 [K05037]
  SLC6A9 (119940335): solute carrier family 6 (neurotransmitter transporter, glycine) member 5/9 [K05038]
  SLC6A5 (119943983): solute carrier family 6 (neurotransmitter transporter, glycine) member 5/9 [K05038]
  SLC6A11 (119950247): solute carrier family 6 (neurotransmitter transporter, GABA) member 11 [K05044]
  SLC6A12 (119946469): solute carrier family 6 (neurotransmitter transporter, betaine/GABA) member 12 [K05045]
  119946468: solute carrier family 6 (neurotransmitter transporter, GABA) member 13 [K05046]
  SLC1A1 (119948033): excitatory amino acid transporter 3 [K05612]
  SLC1A2 (119943648): solute carrier family 1 (glial high affinity glutamate transporter), member 2 [K05613]
  SLC1A3 (119925562): solute carrier family 1 (glial high affinity glutamate transporter), member 3 [K05614]
  119950208: solute carrier family 1 (high affinity glutamate/aspartate transporter), member 6 [K05617]
  SLC1A7 (119945112): solute carrier family 1 (glutamate transporter), member 7 [K05618]
  119949962: solute carrier family 1 (glutamate transporter), member 7 [K05618]
  NSF (119942622): vesicle-fusing ATPase [K06027; EC 3.6.4.6]
  RAB3A (119950143): Ras-related protein Rab-3A [K07882]
  SLC18A1 (119928628): MFS transporter, DHA1 family, solute carrier family 18 (vesicular amine transporter), member A1/2 [K08155]
  SLC18A2 (119938373): MFS transporter, DHA1 family, solute carrier family 18 (vesicular amine transporter), member A1/2 [K08155]
  STX1B (119942566): syntaxin 1B/2/3 [K08486]
  STX2 (119942771): syntaxin 1B/2/3 [K08486]
  STX3 (119943315): syntaxin 1B/2/3 [K08486]
  AP2A1 (119933271): AP-2 complex subunit alpha [K11824]
  AP2A2 (119943630): AP-2 complex subunit alpha [K11824]
  AP2B1 (119939163): AP-2 complex subunit beta-1 [K11825]
  AP2M1 (119931507): AP-2 complex subunit mu-1 [K11826]
  AP2S1 (119945715): AP-2 complex subunit sigma-1 [K11827]
  SLC17A7 (119933389): MFS transporter, ACS family, solute carrier family 17 (sodium-dependent inorganic phosphate cotransporter), member 6/7/8 [K12302]
  SLC17A8 (119937040): MFS transporter, ACS family, solute carrier family 17 (sodium-dependent inorganic phosphate cotransporter), member 6/7/8 [K12302]
  SLC17A6 (119943688): MFS transporter, ACS family, solute carrier family 17 (sodium-dependent inorganic phosphate cotransporter), member 6/7/8 [K12302]
  119928919: vesicle-associated membrane protein 2 [K13504]
  VAMP2 (119947312): vesicle-associated membrane protein 2 [K13504]
  SLC18A3 (119925283): MFS transporter, DHA1 family, solute carrier family 18 (vesicular acetylcholine transporter), member A3 [K14636]
  SLC32A1 (119931840): solute carrier family 32 (vesicular inhibitory amino acid transporter) [K15015]
  SYT1 (119936980): synaptotagmin-1 [K15290]
  RIMS1 (119930090): regulating synaptic membrane exocytosis protein 1 [K15291]
  STXBP1 (119927389): syntaxin-binding protein 1 [K15292]
  UNC13B (119922875): protein unc-13 A/B/C [K15293]
  UNC13C (119931525): protein unc-13 A/B/C [K15293]
  UNC13A (119949138): protein unc-13 A/B/C [K15293]
  CPLX1 (119948708): complexin-1/2 [K15294]
  CPLX2 (119949449): complexin-1/2 [K15294]
  CPLX4 (119925681): complexin-3/4 [K15295]
  CPLX3 (119946065): complexin-3/4 [K15295]
  NAPA (119945859): alpha-soluble NSF attachment protein [K15296]
  SNAP25 (119932186): synaptosomal-associated protein 25 [K18211]
  119945965: synaptosomal-associated protein 25 [K18211]
  DNM2 (119949089): dynamin 2 [K23484; EC 3.6.5.5]

This pathway is Synaptic vesicle cycle - Tachyglossus aculeatus (Australian echidna).
KEGG pathway tacu04721
Class: Organismal Systems > Nervous system
